# Cell cycle organisation > DNA replication > elongation > DNA-tracking platform

Organism: Anthoceros agrestis
Source: MapMan bin assignment (PLAZA 5.0)

Cell cycle organisation > DNA replication > elongation > DNA-tracking platform > sliding clamp protein (PCNA) (1):
AagrBONN_evm.TU.Sc2ySwM_368.185

Cell cycle organisation > DNA replication > elongation > DNA-tracking platform > PCNA sliding clamp loader complex (5):
AagrBONN_evm.TU.Sc2ySwM_117.2372, AagrBONN_evm.TU.Sc2ySwM_228.1947, AagrBONN_evm.TU.Sc2ySwM_228.4379, AagrBONN_evm.TU.Sc2ySwM_344.1249, AagrBONN_evm.TU.Sc2ySwM_344.153

Identifier: 13.2.3.4
Parent bin: Cell cycle organisation > DNA replication > elongation
Child terms with annotated genes: Cell cycle organisation > DNA replication > elongation > DNA-tracking platform > sliding clamp protein (PCNA) (1); Cell cycle organisation > DNA replication > elongation > DNA-tracking platform > PCNA sliding clamp loader complex (5)
